Menaquinone biosynthesis in Rickettsiales endosymbiont of Stachyamoeba lipophora RICK01

Genome GCF_003932735.1 (Alphaproteobacteria); 1 of 12 orthologous groups present.

- MenH, 2-succinyl-6-hydroxy-2,4-cyclohexadiene-1-carboxylate synthase (COG0596; EC 4.2.99.20): EF513_RS01905 (WP_125215727.1, 285 aa), EF513_RS02595 (WP_125215860.1, 254 aa), EF513_RS03795 (WP_125216089.1, 254 aa), EF513_RS04240 (WP_125216171.1, 269 aa), EF513_RS05900 (WP_125216481.1, 217 aa), EF513_RS07415 (WP_125216762.1, 338 aa)
  5-enolpyruvoyl-6-hydroxy-2-succinyl-cyclohex-3-ene-1-carboxylate = (1R,6R)-6-hydroxy-2-succinyl-cyclohexa-2,4-diene-1-carboxylate + pyruvate
Not found in this genome: MenF (COG1169), MenD (COG1165), MenC (COG1441), MenE/FadK (COG0318), MenB (COG0447), FadM (COG0824), MenA (COG1575), MqnA (COG1427), Add (COG1816), MtnN (COG0775), MqnD (COG2107)
